One subsystem of EMBL GEMs Marinobacter santoriniensis NKSG1, a genome-scale metabolic model of Marinobacter santoriniensis NKSG1: 20 reactions and 16 genes.
The model file names no subsystems; reactions are grouped by the subsystem or pathway that their identifiers have in BiGG, VMH, KEGG or MetaCyc, so a group may be only a fragment of its pathway.

1. 3-deoxy -D-manno-octulosonic -acid 8-phosphate synthase, EC 2.5.1.55
   D-Arabinose 5-phosphate + H2O + Phosphoenolpyruvate => 3-Deoxy-D-manno-octulosonate 8-phosphate + Phosphate  (cytosol)
   Genes: WP_008937952.1

2. 3-deoxy-manno-octulosonate-8-phosphatase, EC 3.1.3.45
   H2O + 3-Deoxy-D-manno-octulosonate 8-phosphate => 3-Deoxy-D-manno-2-octulosonate + Phosphate  (cytosol)
   Genes: WP_008938942.1

3. 3-deoxy-manno-octulosonate cytidylyltransferase, EC 2.7.7.38
   CTP + 3-Deoxy-D-manno-2-octulosonate => CMP-3-deoxy-D-manno-octulosonate + Diphosphate  (cytosol)
   Genes: WP_008938601.1

4. 3-deoxy-D-manno-octulosonic acid transferase, EC 2.4.99.12
   CMP-3-deoxy-D-manno-octulosonate + 2,3,2'3'-Tetrakis(beta-hydroxymyristoyl)-D-glucosaminyl-1,6-beta-D-glucosamine 1,4'-bisphosphate => CMP + H+ + KDO-lipid IV(A)  (cytosol)
   Genes: WP_008940745.1

5. 3-deoxy-D-manno-octulosonic acid transferase, EC 2.4.99.13
   CMP-3-deoxy-D-manno-octulosonate + KDO-lipid IV(A) => CMP + H+ + KDO(2)-lipid IV(A)  (cytosol)
   Genes: WP_008940745.1

6. Endotoxin Synthesis (lauroyl transferase), EC 2.3.1.241
   Dodecanoyl-ACP (n-C12:0ACP) + KDO(2)-lipid IV(A) => Acyl carrier protein + KDO(2)-lipid IV(A) with laurate  (cytosol)
   Genes: WP_083871166.1

7. UDP-N-acetylglucosamine acyltransferase, EC 2.3.1.129
   (R)-3-Hydroxytetradecanoyl-[acyl-carrier protein] + UDP-N-acetyl-D-glucosamine <=> Acyl carrier protein + UDP-3-O-(3-hydroxytetradecanoyl)-N-acetylglucosamine  (cytosol)
   Genes: WP_008937784.1 or (WP_008937784.1 and WP_008938713.1)

8. UDP-3-O-acetylglucosamine deacetylase, EC 3.5.1.108
   H2O + UDP-3-O-(3-hydroxytetradecanoyl)-N-acetylglucosamine => Acetate + UDP-3-O-(3-hydroxytetradecanoyl)-D-glucosamine  (cytosol)
   Genes: WP_008937202.1

9. UDP-3-O-(3-hydroxymyristoyl)glucosamine acyltransferase, EC 2.3.1.191
   (R)-3-Hydroxytetradecanoyl-[acyl-carrier protein] + UDP-3-O-(3-hydroxytetradecanoyl)-D-glucosamine => Acyl carrier protein + H+ + UDP-2,3-bis(3-hydroxytetradecanoyl)glucosamine  (cytosol)
   Genes: WP_008937782.1

10. Lipid A disaccaride synthase, EC 2.4.1.182
   2,3-Bis(3-hydroxytetradecanoyl)-beta-D-glucosaminyl 1-phosphate + UDP-2,3-bis(3-hydroxytetradecanoyl)glucosamine => H+ + Lipid A Disaccharide + UDP  (cytosol)
   Genes: WP_008937785.1

11. Tetraacyldisaccharide 4'kinase, EC 2.7.1.130
   ATP + Lipid A Disaccharide => ADP + H+ + 2,3,2'3'-Tetrakis(beta-hydroxymyristoyl)-D-glucosaminyl-1,6-beta-D-glucosamine 1,4'-bisphosphate  (cytosol)
   Genes: WP_008938603.1

12. UDP-sugar hydrolase, EC 3.6.1.54
   H2O + UDP-2,3-bis(3-hydroxytetradecanoyl)glucosamine => 2 H+ + 2,3-Bis(3-hydroxytetradecanoyl)-beta-D-glucosaminyl 1-phosphate + UMP  (cytosol)
   Genes: WP_008938695.1 or WP_008940220.1

13. Endotoxin Synthesis (myristoyl transferase), EC 2.3.1.243
   KDO(2)-lipid IV(A) with laurate + Myristoyl-ACP (n-C14:0ACP) => Acyl carrier protein + KDO(2)-lipid (A)  (cytosol)

14. Lipid A transport via ABC system (periplasm)
   ATP [cytosol] + H2O [cytosol] + KDO(2)-lipid (A) [cytosol] => ADP [cytosol] + H+ [cytosol] + Phosphate [cytosol] + KDO(2)-lipid (A) [periplasm]
   Genes: WP_008940063.1 or WP_040886979.1

15. Phosphoethanolamine transferase (c-C16:1)
   KDO(2)-lipid (A) + Phosphatidylethanolamine (dihexadec-9enoyl, n-C16:1) => 1,2-Diacyl-sn-glycerol (dihexadec-9-enoyl, n-C16:1) + Phosphoethanolamine KDO(2)-lipid (A)  (periplasm)
   Genes: WP_051067794.1

16. Phosphoethanolamine lipid A transport via vector (periplasm to extracellular)
   Phosphoethanolamine KDO(2)-lipid (A) [periplasm] => Phosphoethanolamine KDO(2)-lipid (A) [extracellular space]

17. Galactosyltransferase LPS O antigen biosynthesis
   Undecaprenyl phosphate + UDPgalactose => UMP + Undecaprenyl-diphosphate-galactose  (cytosol)

18. Rhamnosyl transferase LPS O antigen biosynthesis
   DTDP-L-rhamnose + Undecaprenyl-diphosphate-galactose => DTDP + H+ + Undecaprenyl-diphosphate-galactose-rhamnose  (cytosol)

19. Mannosyl transferase LPS O antigen biosynthesis
   GDP-D-mannose + Undecaprenyl-diphosphate-galactose-rhamnose => GDP + H+ + Undecaprenyl-diphosphate-galactose-rhamnose-mannose  (cytosol)

20. Abequosyl transferase LPS O antigen biosynthesis
   Undecaprenyl-diphosphate-galactose-rhamnose-mannose + CDP-abequose => CDP + H+ + Undecaprenyl diphosphate galactose-rhamnose-mannose-abequose  (cytosol)

Genes: WP_083871166.1, WP_008938601.1, WP_008938942.1, WP_008937952.1, WP_008940063.1, WP_040886979.1, WP_008937785.1, WP_008940745.1, WP_051067794.1, WP_008938603.1, WP_008937782.1, WP_008937784.1, WP_008938713.1, WP_008937202.1, WP_008938695.1, WP_008940220.1

Subsystem: Lipopolysaccharide Biosynthesis / Recycling